Organism: Vibrio hepatarius. Proteins placed by automatic annotation (unreviewed entries).

Sub-pathway: sn-glycerol 3-phosphate from glycerol
Step 1 of 1: glycerol kinase (EC 2.7.1.30). Genes: glpK (AKJ31_13805, A0A0M0HYR3)
  glycerol + ATP = sn-glycerol 3-phosphate + ADP + H(+) [RHEA:21644]

Pathway: glycerol degradation via glycerol kinase pathway (polyol metabolism) in Vibrio hepatarius.
